One subsystem of Gut microbiome atlas model msp_1251, a genome-scale metabolic model of unclassified Oscillibacter (metagenomic species pangenome msp_1251): 7 reactions.
The model file names no subsystems; reactions are grouped by the subsystem or pathway that their identifiers have in BiGG, VMH, KEGG or MetaCyc, so a group may be only a fragment of its pathway.

- NADH + H+ + 2-Oxobutyrate → NAD + 2-Hydroxybutyrate in the cytosol. 2-Hydroxybutyrate:NAD+ oxidoreductase (EC 1.1.1.27), no gene assigned.
- Glycerone-phosphate → Phosphate + H+ + 2-Oxopropanal in the cytosol. Glycerone-phosphate phospho-lyase (EC 4.2.3.3), no gene assigned.
- CoA + 2-Oxobutyrate + 2 Oxidizedferredoxin ⇌ CO2 + 2 H+ + Propionyl-CoA + 2 Reducedferredoxin in the cytosol. 2-oxobutanoate:ferredoxin 2-oxidoreductase (CoA-propanoylating) (EC 1.2.7.1, 1.2.7.2), no gene assigned.
- Phosphate + H+ + Propionyl-CoA ⇌ CoA + Propionyl phosphate in the cytosol. acetyl-CoA:phosphate acetyltransferase (EC 2.3.1.8), no gene assigned.
- ADP + Propionyl phosphate → ATP + H+ + Propionate in the cytosol. ATP:acetate phosphotransferase (EC 2.7.2.1, 2.7.2.15), no gene assigned.
- Propionate + Lactoyl-CoA ⇌ Propionyl-CoA + L-Lactate in the cytosol. Acetyl-CoA:propanoate CoA-transferase (EC 2.8.3.1), no gene assigned.
- Propionyl-CoA + Electron-transferring flavoprotein ⇌ Acrylyl-CoA + Reduced electron-transferring flavoprotein in the cytosol. Propanoyl-CoA:(acceptor) 2,3-oxidoreductase (EC 1.3.99.3), no gene assigned.

Subsystem: Propanoate metabolism